Lanosterol biosynthesis in Blastomyces silverae

Class: Terpene metabolism. Proteins placed by automatic annotation (unreviewed entries).

Sub-pathway: lanosterol from farnesyl diphosphate
Step 1 of 3: squalene synthase (EC 2.5.1.21). Genes: EMPG_12039 (A0A0H1BVA5)
  2 (2E,6E)-farnesyl diphosphate + NADPH + H(+) = squalene + 2 diphosphate + NADP(+) [RHEA:32295]
  2 (2E,6E)-farnesyl diphosphate + NADH + H(+) = squalene + 2 diphosphate + NAD(+) [RHEA:32299]
Step 1 of 3: squalene synthase (EC 2.5.1.21). Genes: EMPG_11789 (A0A0H1BQD5)
  2 (2E,6E)-farnesyl diphosphate + NADH + H(+) = squalene + 2 diphosphate + NAD(+) [RHEA:32299]
  2 (2E,6E)-farnesyl diphosphate + NADPH + H(+) = squalene + 2 diphosphate + NADP(+) [RHEA:32295]
Step 2 of 3: squalene monooxygenase (EC 1.14.14.17). Genes: EMPG_16249 (A0A0H1BB69)
  squalene + reduced [NADPH--hemoprotein reductase] + O2 = (S)-2,3-epoxysqualene + oxidized [NADPH--hemoprotein reductase] + H2O + H(+) [RHEA:25282]
